Clusters of the STRING functional association network
Organism: Gossypium raimondii
Each line gives the genes, then the name.

A0A0D2NF44, A0A0D2NRU0, A0A0D2NXX6, A0A0D2QZS6, A0A0D2S3A0, A0A0D2S8T4, A0A0D2T352, A0A0D2TGE6, A0A0D2TTW3, A0A0D2TX84 -> Mixed, incl. Protein of unknown function DUF1138, and CorA, cytoplasmic domain
A0A0D2NF44, A0A0D2NRU0, A0A0D2NXX6, A0A0D2S8T4, A0A0D2TGE6 -> Mixed, incl. Protein of unknown function DUF1138, and Small heat shock protein
A0A0D2LQY0, A0A0D2PK31, A0A0D2QMD9, A0A0D2RMI9, A0A0D2SJ05 -> SNRNP25, ubiquitin-like domain, and ADP binding
A0A0D2NDC2, A0A0D2NWE9, A0A0D2Q928, A0A0D2QMC8, A0A0D2R309, A0A0D2RHT7, A0A0D2RM56, A0A0D2SQP1, A0A0D2T6G8, A0A0D2U772, A0A0D2UTR5 -> Mixed, incl. Uncharacterized protein At5g64816-like, and Choline transport
A0A0D2QMC8, A0A0D2R309, A0A0D2RM56, A0A0D2SQP1, A0A0D2UTR5 -> Uncharacterized protein At5g64816-like, and Choline transport
A0A0D2N5G2, A0A0D2NIB6, A0A0D2PNN1, A0A0D2QD57, A0A0D2QG38, A0A0D2QWQ7, A0A0D2S5X6, A0A0D2SDY9, A0A0D2TMJ6, A0A0D2W278 -> Peptidyl-diphthamide metabolic process
A0A0D2N0Y7, A0A0D2N8G3, A0A0D2NVJ6, A0A0D2P188, A0A0D2P2R9, A0A0D2PCB7, A0A0D2PCR2, A0A0D2PYU7, A0A0D2QQ13, A0A0D2RI19, A0A0D2RLW0, A0A0D2RXA5, A0A0D2S4H0, A0A0D2S526, A0A0D2SGJ7, A0A0D2SKP8, A0A0D2SYY5, A0A0D2TWW4, A0A0D2UD51, A0A0D2UIC4, A0A0D2UP50, A0A0D2VGW3, A0A0D2VIW5, A0A0D2VKC5, B456_N001700 -> Mostly uncharacterized, incl. M-phase phosphoprotein 6, and Ubiquitin-associated protein 1
A0A0D2N0Y7, A0A0D2P2R9, A0A0D2PCB7, A0A0D2PYU7, A0A0D2RI19, A0A0D2S4H0, A0A0D2S526, A0A0D2SGJ7, A0A0D2SYY5, A0A0D2UD51, A0A0D2UP50, A0A0D2VGW3, A0A0D2VIW5, B456_N001700 -> Mixed, incl. METABOLIC NETWORK MODULATOR 1-like, and Peptidase M8, leishmanolysin
A0A0D2N0Y7, A0A0D2P2R9, A0A0D2PCB7, A0A0D2S526, A0A0D2SGJ7, A0A0D2UD51, B456_N001700 -> Mixed, incl. Peptidase M8, leishmanolysin, and Mediator complex, subunit Med19, metazoa
A0A0D2N5G2, A0A0D2PNN1, A0A0D2QD57, A0A0D2SDY9, A0A0D2TMJ6 -> Peptidyl-diphthamide metabolic process
A0A0D2PYU7, A0A0D2S4H0, A0A0D2SYY5, A0A0D2UP50, A0A0D2VGW3, A0A0D2VIW5 -> Mixed, incl. METABOLIC NETWORK MODULATOR 1-like, and Protein of unknown function DUF1442
A0A0D2N8G3, A0A0D2NVJ6, A0A0D2P188, A0A0D2PCR2, A0A0D2QQ13, A0A0D2RLW0, A0A0D2RXA5, A0A0D2SKP8, A0A0D2TWW4, A0A0D2UIC4, A0A0D2VKC5 -> Mixed, incl. M-phase phosphoprotein 6, and Ubiquitin-associated protein 1
A0A0D2NVJ6, A0A0D2P188, A0A0D2PCR2, A0A0D2QQ13, A0A0D2UIC4, A0A0D2VKC5 -> Ubiquitin-associated protein 1, and Protein of unknown function (DUF3522)
A0A0D2M100, A0A0D2NBG1, A0A0D2NIQ6, A0A0D2NMJ2, A0A0D2P084, A0A0D2PPH0, A0A0D2QQW6, A0A0D2R541, A0A0D2RDK3, A0A0D2RGT9, A0A0D2RIL3, A0A0D2RJW0, A0A0D2RNC3, A0A0D2RZZ7, A0A0D2SD87, A0A0D2SP50, A0A0D2SUW4, A0A0D2TJ85, A0A0D2U9C8, A0A0D2UQP1, A0A0D2UU41, A0A0D2UYN2 -> Mixed, incl. Protein MLN51 homolog, plant, and Uncharacterised conserved protein UCP009193
A0A0D2M100, A0A0D2P084, A0A0D2QQW6, A0A0D2R541, A0A0D2RJW0, A0A0D2RNC3, A0A0D2SD87, A0A0D2SP50, A0A0D2TJ85, A0A0D2U9C8, A0A0D2UQP1, A0A0D2UYN2 -> Mixed, incl. Transcription factor AIB/MYC-like, and High mobility group protein HMGA
A0A0D2P084, A0A0D2R541, A0A0D2RJW0, A0A0D2TJ85, A0A0D2U9C8 -> Mixed, incl. 3-isopropylmalate dehydratase activity, and Protein BRANCHLESS TRICHOME-like
A0A0D2M100, A0A0D2QQW6, A0A0D2RNC3, A0A0D2SD87, A0A0D2UQP1, A0A0D2UYN2 -> Mixed, incl. High mobility group protein HMGA, and Transcription factor AIB/MYC-like
A0A0D2NBG1, A0A0D2NIQ6, A0A0D2RIL3, A0A0D2RZZ7, A0A0D2SUW4, A0A0D2UU41 -> Protein MLN51 homolog, plant, and Uncharacterised conserved protein UCP009193
A0A0D2QFD1, A0A0D2QT42, A0A0D2RUN2, A0A0D2TR86, A0A0D2UHY4, A0A0D2UW03 -> Ricin B, lectin domain, and Putative nucleotide-diphospho-sugar transferase At1g28695/At4g15970-like
A0A0D2MI50, A0A0D2N8K7, A0A0D2QTF5, A0A0D2QU04, A0A0D2RML2, A0A0D2V6W4 -> Mixed, incl. Bacterial trigger factor protein (TF), and Organ specific protein
A0A0D2MWG4, A0A0D2NXV3, A0A0D2PK94, A0A0D2PUZ0, A0A0D2Q3I2, A0A0D2QAU5, A0A0D2QBT0, A0A0D2QBY7, A0A0D2QJ30, A0A0D2QQT5, A0A0D2RJL9, A0A0D2S4H3, A0A0D2SKE2, A0A0D2T6J6, A0A0D2TPR5, A0A0D2TXS7, A0A0D2UZ57, A0A0D2VJT2 -> Mixed, incl. Thioredoxin-like, and Filament-like plant protein
A0A0D2MWG4, A0A0D2NXV3, A0A0D2PK94, A0A0D2PUZ0, A0A0D2Q3I2, A0A0D2QBT0, A0A0D2QBY7, A0A0D2QJ30, A0A0D2RJL9, A0A0D2S4H3, A0A0D2SKE2, A0A0D2TXS7, A0A0D2UZ57 -> Mixed, incl. Thioredoxin-like, and Filament-like plant protein
A0A0D2NXV3, A0A0D2Q3I2, A0A0D2QBY7, A0A0D2QJ30, A0A0D2SKE2, A0A0D2TXS7 -> Thioredoxin-like, and Filament-like plant protein
A0A0D2P6S2, A0A0D2PKS6, A0A0D2S640, A0A0D2S963, A0A0D2SXC6, A0A0D2T0R9 -> Mixed, incl. Golgin subfamily A member 5, and Formin-like family, plant
A0A0D2M2G0, A0A0D2NI99, A0A0D2NMV4, A0A0D2PE20, A0A0D2PJL3, A0A0D2PJN3, A0A0D2PLT9, A0A0D2PYK6, A0A0D2Q9I1, A0A0D2QHJ4, A0A0D2QY00, A0A0D2QYN6, A0A0D2RC41, A0A0D2RDH5, A0A0D2RHY0, A0A0D2RL81, A0A0D2RMP9, A0A0D2RP29, A0A0D2RVR4, A0A0D2RYU8, A0A0D2S6P9, A0A0D2SCY5, A0A0D2SNB8, A0A0D2SNG3, A0A0D2SXD5, A0A0D2T769, A0A0D2TQB0, A0A0D2TRQ4, A0A0D2TYQ7, A0A0D2UXX4, A0A0D2UXX7, A0A0D2V0J3, A0A0D2V0X9, A0A0D2VRP0, A0A0D2W0M2 -> Mostly uncharacterized, incl. Soybean trypsin inhibitor (Kunitz) family of protease inhibitors, and Major pollen allergen Lol pI
A0A0D2M2G0, A0A0D2NI99, A0A0D2NMV4, A0A0D2PE20, A0A0D2PJN3, A0A0D2PLT9, A0A0D2Q9I1, A0A0D2QHJ4, A0A0D2QY00, A0A0D2QYN6, A0A0D2RC41, A0A0D2RDH5, A0A0D2RHY0, A0A0D2RL81, A0A0D2RMP9, A0A0D2RP29, A0A0D2RVR4, A0A0D2RYU8, A0A0D2SNB8, A0A0D2SNG3, A0A0D2TQB0, A0A0D2TRQ4, A0A0D2TYQ7, A0A0D2UXX4, A0A0D2UXX7, A0A0D2V0J3, A0A0D2V0X9, A0A0D2VRP0, A0A0D2W0M2 -> Mixed, incl. Soybean trypsin inhibitor (Kunitz) family of protease inhibitors, and Major pollen allergen Lol pI
A0A0D2M2G0, A0A0D2NI99, A0A0D2NMV4, A0A0D2PE20, A0A0D2PJN3, A0A0D2PLT9, A0A0D2Q9I1, A0A0D2QY00, A0A0D2QYN6, A0A0D2RC41, A0A0D2RHY0, A0A0D2RL81, A0A0D2RMP9, A0A0D2RP29, A0A0D2RVR4, A0A0D2RYU8, A0A0D2SNB8, A0A0D2SNG3, A0A0D2TRQ4, A0A0D2UXX4, A0A0D2UXX7, A0A0D2V0J3, A0A0D2W0M2 -> Mostly uncharacterized, incl. Soybean trypsin inhibitor (Kunitz) family of protease inhibitors, and Major pollen allergen Lol pI
A0A0D2M2G0, A0A0D2NMV4, A0A0D2PJN3, A0A0D2PLT9, A0A0D2Q9I1, A0A0D2QY00, A0A0D2QYN6, A0A0D2RC41, A0A0D2RHY0, A0A0D2RL81, A0A0D2RMP9, A0A0D2RP29, A0A0D2RYU8, A0A0D2SNB8, A0A0D2SNG3, A0A0D2TRQ4, A0A0D2UXX7, A0A0D2W0M2 -> Mostly uncharacterized, incl. Polycistronic mRNA processing, and Regulation of cellular amine metabolic process
A0A0D2M2G0, A0A0D2PJN3, A0A0D2PLT9, A0A0D2QYN6, A0A0D2RC41, A0A0D2RHY0, A0A0D2RMP9, A0A0D2RP29, A0A0D2RYU8, A0A0D2SNG3, A0A0D2TRQ4 -> Mostly uncharacterized, incl. Polycistronic mRNA processing, and Transcription factor ILI2-like
A0A0D2M2G0, A0A0D2RC41, A0A0D2RHY0, A0A0D2RP29, A0A0D2SNG3 -> Mixed, incl. Transcription factor ILI2-like, and Lsm1-7-Pat1 complex
A0A0D2MRE6, A0A0D2N8A9, A0A0D2P4K1, A0A0D2PC11, A0A0D2PH82, A0A0D2PU26, A0A0D2Q2W7, A0A0D2QSC0, A0A0D2R545, A0A0D2RGL6, A0A0D2RGZ2, A0A0D2RLJ1, A0A0D2RXM4, A0A0D2S4Q9, A0A0D2SAC8, A0A0D2SH45, A0A0D2SJ62, A0A0D2T455, A0A0D2T4E9, A0A0D2T4G8, A0A0D2TA07, A0A0D2TN62, A0A0D2TNJ1, A0A0D2TZ50, A0A0D2U5Z0, A0A0D2W5G2 -> Mixed, incl. Adenosine catabolic process, and Light regulated Lir1
A0A0D2MRE6, A0A0D2N8A9, A0A0D2P4K1, A0A0D2PC11, A0A0D2PU26, A0A0D2QSC0, A0A0D2R545, A0A0D2RGL6, A0A0D2RGZ2, A0A0D2RLJ1, A0A0D2S4Q9, A0A0D2SJ62, A0A0D2T455, A0A0D2T4E9, A0A0D2T4G8, A0A0D2TA07, A0A0D2TN62, A0A0D2U5Z0 -> Mixed, incl. Adenosine catabolic process, and Light regulated Lir1
A0A0D2MRE6, A0A0D2PC11, A0A0D2PU26, A0A0D2R545, A0A0D2RGL6, A0A0D2RGZ2, A0A0D2RLJ1, A0A0D2S4Q9, A0A0D2T455, A0A0D2T4G8, A0A0D2TA07, A0A0D2TN62, A0A0D2U5Z0 -> Mostly uncharacterized, incl. Light regulated Lir1, and Adenosine catabolic process
A0A0D2RGL6, A0A0D2RLJ1, A0A0D2T4G8, A0A0D2TN62, A0A0D2U5Z0 -> Mixed, incl. Light regulated Lir1, and Domain of unknown function DUF4057
A0A0D2PH82, A0A0D2SAC8, A0A0D2SH45, A0A0D2TZ50, A0A0D2W5G2 -> Mixed, incl. Putative transcription factor GTE, bromodomain, and Protein of unknown function DUF1685
A0A0D2N7U4, A0A0D2NTM3, A0A0D2PQ05, A0A0D2Q2Z1, A0A0D2Q5G7, A0A0D2Q7P2, A0A0D2QAN3, A0A0D2QES6, A0A0D2QIX7, A0A0D2QM87, A0A0D2QPG3, A0A0D2QYU3, A0A0D2R1Q3, A0A0D2RG16, A0A0D2RL54, A0A0D2RY04, A0A0D2SEA7, A0A0D2SLH1, A0A0D2SMR8, A0A0D2T1P5, A0A0D2T7N4, A0A0D2TB56, A0A0D2TE16, A0A0D2TNE9, A0A0D2TUJ5, A0A0D2TXC1, A0A0D2TZP0, A0A0D2U277, B456_N002200, A0A0D2UBB8, A0A0D2UBW0, A0A0D2UEU2, A0A0D2UQ47, A0A0D2V789, A0A0D2VDM9, B456_N0262002, A0A0D2W6C5 -> Mostly uncharacterized, incl. Transmembrane Fragile-X-F protein , and Domain of unknown function DUF4057
A0A0D2N7U4, A0A0D2NTM3, A0A0D2PQ05, A0A0D2Q2Z1, A0A0D2Q5G7, A0A0D2Q7P2, A0A0D2QES6, A0A0D2QIX7, A0A0D2QM87, A0A0D2QPG3, A0A0D2QYU3, A0A0D2R1Q3, A0A0D2RL54, A0A0D2RY04, A0A0D2SEA7, A0A0D2SLH1, A0A0D2SMR8, A0A0D2T1P5, A0A0D2T7N4, A0A0D2TB56, A0A0D2TE16, A0A0D2TNE9, A0A0D2TUJ5, A0A0D2TXC1, A0A0D2TZP0, B456_N002200, A0A0D2UBB8, A0A0D2UBW0, A0A0D2UEU2, A0A0D2UQ47, A0A0D2V789, B456_N0262002 -> Mostly uncharacterized, incl. Transmembrane Fragile-X-F protein , and Domain of unknown function DUF4057
A0A0D2N7U4, A0A0D2PQ05, A0A0D2Q2Z1, A0A0D2Q5G7, A0A0D2QIX7, A0A0D2QM87, A0A0D2QPG3, A0A0D2QYU3, A0A0D2RL54, A0A0D2RY04, A0A0D2SEA7, A0A0D2SLH1, A0A0D2SMR8, A0A0D2T7N4, A0A0D2TB56, A0A0D2TNE9, A0A0D2TUJ5, A0A0D2TXC1, A0A0D2TZP0, B456_N002200, A0A0D2UBB8, A0A0D2UBW0, A0A0D2UQ47, A0A0D2V789, B456_N0262002 -> Mixed, incl. Transmembrane Fragile-X-F protein , and Domain of unknown function DUF4057
A0A0D2PQ05, A0A0D2Q2Z1, A0A0D2Q5G7, A0A0D2QIX7, A0A0D2QYU3, A0A0D2RL54, A0A0D2RY04, A0A0D2SLH1, A0A0D2SMR8, A0A0D2T7N4, A0A0D2TB56, A0A0D2TNE9, A0A0D2TUJ5, A0A0D2TXC1, A0A0D2TZP0, B456_N002200, A0A0D2UBB8, A0A0D2UBW0, B456_N0262002 -> Mixed, incl. Transmembrane Fragile-X-F protein , and Methionine S-methyltransferase
A0A0D2PQ05, A0A0D2Q2Z1, A0A0D2Q5G7, A0A0D2QIX7, A0A0D2QYU3, A0A0D2RY04, A0A0D2TXC1, A0A0D2TZP0, A0A0D2UBB8, B456_N0262002 -> Mixed, incl. Transmembrane Fragile-X-F protein , and Nuclear Receptor transcription pathway
